Xylene degradation - Paenibacillus hunanensis
KEGG pathway phk00622
Organism: Paenibacillus hunanensis (Prokaryotes > Bacteria > Bacilli > Paenibacillus)
Genes are placed on KEGG's reference pathway by orthology. The organism may not use every step.
Class: Metabolism > Xenobiotics biodegradation and metabolism

[Reactions]
* 4-Hydroxy-2-oxopentanoate => Pyruvate + Acetaldehyde. Acetaldehyde + Pyruvate <=> 4-Hydroxy-2-oxopentanoate (R00750, EC 4.1.3.39). Catalysed by 4-hydroxy 2-oxovalerate aldolase: SK066_16725.
* 4-Methylcatechol => 2-Hydroxy-5-methyl-cis,cis-muconic semialdehyde. 4-Methylcatechol + Oxygen <=> 2-Hydroxy-5-methyl-cis,cis-muconic semialdehyde (R05295, EC 1.13.11.2). Catalysed by catechol 2,3-dioxygenase: SK066_12715.
* 2,3-Dihydroxytoluene => 2-Hydroxy-6-keto-2,4-heptadienoate. 2,3-Dihydroxytoluene + Oxygen <=> 2-Hydroxy-6-keto-2,4-heptadienoate (R04089, EC 1.13.11.2). Catalysed by catechol 2,3-dioxygenase: SK066_12715.
